Organism: Acetohalobium arabaticum DSM 5501. Proteins placed by automatic annotation (unreviewed entries).

Member: 3-deoxy-8-phosphooctulonate synthase (EC 2.5.1.55). Genes: kdsA (Acear_2184, D9QTU9)
  D-arabinose 5-phosphate + phosphoenolpyruvate + H2O = 3-deoxy-alpha-D-manno-2-octulosonate-8-phosphate + phosphate [RHEA:14053]

Pathway: lipopolysaccharide biosynthesis (bacterial outer membrane biogenesis) in Acetohalobium arabaticum DSM 5501.
